Biosynthesis of type II polyketide backbone - Nocardia asteroides
KEGG pathway nad01056
Organism: Nocardia asteroides (Prokaryotes > Bacteria > Actinomycetota > Nocardia)
The steps and any description are KEGG's general ones. This genome's genes are matched to them by orthology.
Class: Metabolism > Metabolism of terpenoids and polyketides

## Reactions
* Malonyl-CoA => 3,5,7,9,11,13,15-Heptaoxo-hexadecanoyl-[acp]. 8 Malonyl-CoA + Acyl-carrier protein <=> 3,5,7,9,11,13,15-Heptaoxo-hexadecanoyl-[acp] + 8 CO2 + 8 CoA (R09258, EC 2.3.1.-). Catalysed by minimal PKS acyl carrier protein: NCTC11293_03460.
* 3,5,7,9,11,13,15-Heptaoxo-hexadecanoyl-[acp] <=> 7,9,12-Octaketide intermediate 1 (R09259). Catalysed by minimal PKS acyl carrier protein: NCTC11293_03460.
* Malonamoyl-[acyl-carrier protein] + Malonyl-CoA => 18-Carbamoyl-3,5,7,9,11,13,15,17-octaoxooctadecanoyl-[acp]. Malonamoyl-[acyl-carrier protein] + 8 Malonyl-CoA <=> 18-Carbamoyl-3,5,7,9,11,13,15,17-octaoxooctadecanoyl-[acp] + 8 CO2 + 8 CoA (R11516, EC 2.3.1.260). Catalysed by minimal PKS acyl carrier protein: NCTC11293_03460.
* Malonyl-CoA => 3,5,7,9,11,13,15,17,19-Nonaoxo-eicosanoyl-[acp]. 10 Malonyl-CoA + Acyl-carrier protein <=> 3,5,7,9,11,13,15,17,19-Nonaoxo-eicosanoyl-[acp] + 10 CO2 + 10 CoA (R06643, EC 2.3.1.235, 2.3.1.-). Catalysed by minimal PKS acyl carrier protein: NCTC11293_03460.
* Acetyl-CoA + Malonyl-CoA => 3,5,7,9,11,13,15-Heptaoxo-hexadecanoyl-[acp]. Acetyl-CoA + 7 Malonyl-CoA + Acyl-carrier protein <=> 3,5,7,9,11,13,15-Heptaoxo-hexadecanoyl-[acp] + 7 CO2 + 7 CoA (R06635, EC 2.3.1.-). Catalysed by minimal PKS acyl carrier protein: NCTC11293_03460.
* Butanoyl-CoA + Malonyl-CoA => 3,5,7,9,11,13,15-Heptaoxo-octadecanoyl-[acp]. Butanoyl-CoA + 7 Malonyl-CoA + Acyl-carrier protein <=> 3,5,7,9,11,13,15-Heptaoxo-octadecanoyl-[acp] + 7 CO2 + 7 CoA (R06637, EC 2.3.1.-). Catalysed by minimal PKS acyl carrier protein: NCTC11293_03460.
* Malonyl-CoA + Propanoyl-CoA => 3,5,7,9,11,13,15,17,19-Nonaoxo-henicosanoyl-[acp]. Propanoyl-CoA + 9 Malonyl-CoA + Acyl-carrier protein <=> 3,5,7,9,11,13,15,17,19-Nonaoxo-henicosanoyl-[acp] + 9 CO2 + 9 CoA (R06644, EC 2.3.1.-). Catalysed by minimal PKS acyl carrier protein: NCTC11293_03460.
* Butanoyl-CoA + Malonyl-CoA => 3,5,7,9,11,13,15,17,19-Nonaoxo-docosanoyl-[acp]. Butanoyl-CoA + 9 Malonyl-CoA + Acyl-carrier protein <=> 3,5,7,9,11,13,15,17,19-Nonaoxo-docosanoyl-[acp] + 9 CO2 + 9 CoA (R06645, EC 2.3.1.-). Catalysed by minimal PKS acyl carrier protein: NCTC11293_03460.
